Dimethylallyl diphosphate biosynthesis in Neurospora crassa OR74A

Class: Isoprenoid biosynthesis. Proteins placed by automatic annotation (unreviewed entries).

Sub-pathway: dimethylallyl diphosphate from isopentenyl diphosphate
Step 1 of 1: isopentenyl-diphosphate Delta-isomerase (EC 5.3.3.2). Genes: NCU07719 (Q7S8S0)
  isopentenyl diphosphate = dimethylallyl diphosphate [RHEA:23284]
